Organism: Pardalotus punctatus. Proteins placed by automatic annotation (unreviewed entries).

Member: 3-hydroxyisobutyryl-CoA hydrolase (EC 3.1.2.4). Genes: Hibch (PARPUN_R11389, A0A7L3ICR9)
  3-hydroxy-2-methylpropanoyl-CoA + H2O = 3-hydroxy-2-methylpropanoate + CoA + H(+) [RHEA:20888]

Pathway: L-valine degradation (amino-acid degradation) in Pardalotus punctatus.
